Organism: Deinococcus reticulitermitis. Proteins placed by automatic annotation (unreviewed entries).

Sub-pathway: adenosylcobalamin from cob(II)yrinate a,c-diamide
Step 2 of 7: corrinoid adenosyltransferase (EC 2.5.1.17). Genes: SAMN04488058_101458 (A0A1H6T9H0)
  2 cob(II)alamin + reduced [electron-transfer flavoprotein] + 2 ATP = 2 adenosylcob(III)alamin + 2 triphosphate + oxidized [electron-transfer flavoprotein] + 3 H(+) [RHEA:28671]
  2 cob(II)yrinate a,c diamide + reduced [electron-transfer flavoprotein] + 2 ATP = 2 adenosylcob(III)yrinate a,c-diamide + 2 triphosphate + oxidized [electron-transfer flavoprotein] + 3 H(+) [RHEA:11528]

Pathway: adenosylcobalamin biosynthesis (cofactor biosynthesis) in Deinococcus reticulitermitis.
